Tryptophan metabolism in Helicobacter burdigaliensis
Subsystem of 2315334.3 (emmamglass/ProbioticsAndWomensHealth), a genome-scale metabolic model of Helicobacter burdigaliensis. It holds 4 reactions and 5 genes.
The model file names no subsystems; reactions are grouped by the subsystem or pathway that their identifiers have in BiGG, VMH, KEGG or MetaCyc, so a group may be only a fragment of its pathway.
The model names genes by KEGG entries, such as hty:BN2458_PEG1249. These are probably homologs, not this organism's own genes.

1. Hydorogen-peroxide:hydrogen-peroxide oxidoreductase, EC 1.11.1.21, 1.11.1.6
   2 3-Hydroxyanthranilate + 4 O2 => 2 O2- + Cinnavalininate + 2 H2O2 + 2 H+  (cytosol)
   Genes: hty:BN2458_PEG1249 or had:CDV25_02205

2. Indole Acetamide Hydrolase, EC 3.5.1.4
   Indole-3-acetamide + H2O => Indoleacetate + NH3  (cytosol)
   Genes: lagg:B0E33_10030

3. 3-Indoleacetonitrile aminohydrolase, EC 3.5.5.1
   3-Indoleacetonitrile + 2 H2O <=> NH3 + Indoleacetate  (cytosol)
   Genes: had:CDV25_01765

4. 2-Aminomuconate Aminohydrolase, EC 3.5.99.5
   o-Aminomuconate + H2O => 4-Oxalocrotonate + NH3  (cytosol)
   Genes: kge:TQ33_1985

Genes: hty:BN2458_PEG1249, had:CDV25_02205, lagg:B0E33_10030, had:CDV25_01765, kge:TQ33_1985